Hydrogen sulfide biosynthesis in Chytriomyces confervae

Class: Sulfur metabolism. Proteins placed by automatic annotation (unreviewed entries).

Sub-pathway: sulfite from sulfate
Step 1 of 3: sulfate adenylyltransferase (EC 2.7.7.4); adenylyl-sulfate kinase (EC 2.7.1.25). Genes: MET3 (CcCBS67573_g08419, A0A507EKT2)
  sulfate + ATP + H(+) = adenosine 5'-phosphosulfate + diphosphate [RHEA:18133]
  adenosine 5'-phosphosulfate + ATP = 3'-phosphoadenylyl sulfate + ADP + H(+) [RHEA:24152]
Step 2 of 3: adenylyl-sulfate kinase (EC 2.7.1.25). Genes: MET14 (CcCBS67573_g05538, A0A507FA42), MET14 (CcCBS67573_g01785, A0A507FKH9)
  adenosine 5'-phosphosulfate + ATP = 3'-phosphoadenylyl sulfate + ADP + H(+) [RHEA:24152]
